Thiamine metabolism in Gardnerella vaginalis JCP7672
Subsystem of AGORA2 Gardnerella vaginalis JCP7672, a genome-scale metabolic model of Gardnerella vaginalis JCP7672, version 2.01. It holds 10 reactions and 8 genes.
Reactions are grouped by the subsystem they have in other AGORA2 strains.

1. 4-amino-5-hydroxymethyl-2-methylpyrimidine synthetase (AHMMPS)
   5-amino-1-(5-phospho-D-ribosyl)imidazole + H2O => 4-Amino-5-hydroxymethyl-2-methylpyrimidine + glycolaldehyde + 0.5 O2 + phosphate  (cytoplasm)
   Genes: HMPREF1575_RS04785

2. hydroxymethylpyrimidine kinase (ATP) (HMPK1), EC 2.7.1.49
   4-Amino-5-hydroxymethyl-2-methylpyrimidine + ATP => 4-Amino-2-methyl-5-phosphomethylpyrimidine + ADP + H+  (cytoplasm)
   Genes: HMPREF1575_RS01225

3. phosphomethylpyrimidine kinase (PMPK), EC 2.7.4.7
   4-Amino-2-methyl-5-phosphomethylpyrimidine + ATP => 2-Methyl-4-amino-5-hydroxymethylpyrimidine diphosphate + ADP  (cytoplasm)
   Genes: HMPREF1575_RS01225

4. 4-amino-2-methyl-5-phosphomethylpyrimidine synthetase (AMPMS2)
   5-amino-1-(5-phospho-D-ribosyl)imidazole + H2O + NAD+ => 4-Amino-2-methyl-5-phosphomethylpyrimidine + 2 Formate + 3 H+ + NADH  (cytoplasm)

5. Glycine oxidase (GLYO), EC 1.4.3.19
   Glycine + O2 => Hydrogen peroxide + Iminoglycine  (cytoplasm)
   Genes: HMPREF1575_RS01290

6. Glycine oxidase (GLYO1), EC 1.4.3.19, 1.4.3.3
   Glycine + H2O + O2 => glyoxylate + Hydrogen peroxide + Ammonium  (cytoplasm)
   Genes: HMPREF1575_RS01290

7. thiazole phosphate synthesis (THZPSN)
   ATP + L-cysteine + 1-deoxy-D-xylulose 5-phosphate + L-tyrosine => 4-Hydroxy-benzyl alcohol + 4-Methyl-5-(2-phosphoethyl)-thiazole + L-alanine + AMP + CO2 + H2O + H+ + Diphosphate  (cytoplasm)
   Genes: HMPREF1575_RS01305 and HMPREF1575_RS01300 and unknown genes

8. Thiamin Pyrophosphokinase (Ec 2.7.6.2) (TMDPK)
   ATP + Thiamin => AMP + H+ + Thiamine diphosphate  (cytoplasm)
   Genes: HMPREF1575_RS04960

9. thiaminase (TMN), EC 3.5.99.2
   H2O + Thiamin => 4-Amino-5-hydroxymethyl-2-methylpyrimidine + 4-Methyl-5-(2-hydroxyethyl)-thiazole + H+  (cytoplasm)
   Genes: HMPREF1575_RS06000

10. hydroxyethylthiazole kinase (HETZK), EC 2.7.1.50
   4-Methyl-5-(2-hydroxyethyl)-thiazole + ATP => 4-Methyl-5-(2-phosphoethyl)-thiazole + ADP + H+  (cytoplasm)
   Genes: HMPREF1575_RS0106550